superpathway of pyrimidine deoxyribonucleotides de novo biosynthesis (E. coli)

Organism: Solanum lycopersicum
Source: TomatoCyc table of 20230103 (computationally predicted pathway/genome database)

Identifier: PWY0-166
Pathway class: Pyrimidine Deoxyribonucleotide De Novo Biosynthesis
Sub-pathways: pyrimidine deoxyribonucleotides de novo biosynthesis II; pyrimidine deoxyribonucleotides de novo biosynthesis I
Evidence in the reference record: experimental

Summary (from the reference record of this pathway):
General background: The de novo biosynthesis of pyrimidine deoxyribonucleotides concerns the conversion and interconversion of the pyrimidine ribonucleotides, i.e. UDP and CDP (compare pyrimidine ribonucleotides interconversion) to their various deoxy derivatives. Pyrimidine deoxyribonucleotides are building stones of the DNA and are involved in many other cellular processes considered of vital importance for plant growth and development [PMID 16669783] [PMID 14977572]. About the pathway: Many of the enzymes involved in this pathway have not yet been characterized in Arabidopsis thaliana or in other plants in general. Insofar the pathway as a whole is not fully supported by the scientific literature. Some of the enzymes such as nucleoside-diphosphate kinases (NDK's) contributing to the depicted pathway may overlap functionally with other similar pathways. The AtNDK-2 participating in the modification of pyrimidine and purine nucleotides [PMID 12506203] [PMID 15465053] has been identified and characterized in Arabidopsis thaliana, however, the full biochemical scope in terms of suitable substrates and involvement in other biosyntheses still awaits further research. It has already been shown that NDK's influence phytochrome mediated growth and developmental processes [PMID 15561724], interact with mitogen-activated protein kinases (MAPKs) to mitigate environmental stress caused by reactive oxygen species (ROS) [PMID 12506203] and are involved in auxin-regulated processes [PMID 15927941]. The bi-functional dihydrofolat reductase (DHFR)/thymidylate synthase (TS) involved in the interconversion of dUMP and dTMP pyrimidines has been identified in Arabidopsis however its biochemically characterization remains to be carried out [PMID 8374616]. One of the enzymes committed to catalyze the first steps in this pathway, the interconversion of pyrimidines such as UDP and CDP to their deoxygenated form, i.e. ribonucleotide reductase (RNR - EC 1.17.4.1) has been found to form a heterodimer consisting of two R1 (large subunit) and two R2 (small subunit) components. The large subunit of RNR is encoded by a single gene in Arabidopsis [PMID 7821432] whereas the small subunit of RNR is encoded by a small gene family of three genes [PMID 16399800]. Both subunits have been isolated and characterized [PMID 17346262] and their molecular function to express ribonucleotide reductase activity demonstrated as a protein complex [PMID 10542051].

Reactions in order:
[pyrimidine deoxyribonucleotides de novo biosynthesis II]
1. formate + CTP + H+ => dCTP + CO2 + H2O (EC 1.1.98.6; RXN0-723)
   no enzyme is linked to this step in the database
2. H+ + H2O + dCTP => ammonium + dUTP (EC 3.5.4.13; DCTP-DEAM-RXN)
   no enzyme is linked to this step in the database
3. formate + UTP + H+ => dUTP + CO2 + H2O (EC 1.1.98.6; RXN0-724)
   no enzyme is linked to this step in the database
4. dUTP + H2O => H+ + dUMP + diphosphate (EC 3.6.1.23, 3.6.1.9; DUTP-PYROP-RXN)
   enzyme: dUTP diphosphatase, encoded by Solyc01g097970.5, Solyc01g100030.5.1, Solyc04g080250.3, Solyc09g091420.4, Solyc08g083250.4, Solyc07g037960.1, Solyc07g037950.1, Solyc07g008570.3, Solyc07g008560.3, Solyc04g024643.2, Solyc04g024640.1
   follows step 2
5. a 5,10-methylenetetrahydrofolate + dUMP => dTMP + a 7,8-dihydrofolate (EC 2.1.1.45; THYMIDYLATESYN-RXN)
   enzyme: thymidylate synthase, encoded by Solyc01g109830.3
6. ATP + dTMP => ADP + dTDP (EC 2.7.4.12, 2.7.4.13, 2.7.4.9; DTMPKI-RXN)
   enzyme: dTMP kinase, encoded by Solyc05g053300.3, Solyc07g048010.4
7. ATP + dTDP => ADP + dTTP (EC 2.7.4.6; DTDPKIN-RXN)
   no enzyme is linked to this step in the database
8. CDP + a reduced NrdH glutaredoxin-like protein => dCDP + an oxidized NrdH glutaredoxin-like protein + H2O (EC 1.17.4.1; RIBONUCLEOSIDE-DIP-REDUCTII-RXN)
   no enzyme is linked to this step in the database
   follows step 12
9. UDP + a reduced NrdH glutaredoxin-like protein => dUDP + an oxidized NrdH glutaredoxin-like protein + H2O (EC 1.17.4.1; RXN0-722)
   no enzyme is linked to this step in the database
[pyrimidine deoxyribonucleotides de novo biosynthesis I]
10. UDP + a reduced thioredoxin => dUDP + an oxidized thioredoxin + H2O (EC 1.17.4.1; UDPREDUCT-RXN)
   no enzyme is linked to this step in the database
11. ATP + dUDP => ADP + dUTP (EC 2.7.4.6; DUDPKIN-RXN)
   enzyme: nucleoside-diphosphate kinase, encoded by Solyc12g049370.2, Solyc09g055420.1, Solyc08g077300.3, Solyc08g008340.4, Solyc06g075470.3, Solyc06g071960.4, Solyc03g110960.3, Solyc01g089970.3
12. H2O + CTP => H+ + phosphate + CDP (EC 3.6.1.15; RXN-12195)
   enzyme: nucleoside-triphosphate phosphatase, encoded by Solyc03g118870.5, Solyc03g032120.3, Solyc01g108440.3
13. CDP + a reduced thioredoxin => dCDP + an oxidized thioredoxin + H2O (EC 1.17.4.1; CDPREDUCT-RXN)
   enzyme: ribonucleoside-diphosphate reductase, encoded by Solyc04g051350.3, Solyc04g012060.3, Solyc02g094160.1, Solyc01g080210.3
14. ATP + dCDP => ADP + dCTP (EC 2.7.4.6; DCDPKIN-RXN)
   enzyme: nucleoside-diphosphate kinase, encoded by Solyc12g049370.2, Solyc09g055420.1, Solyc08g077300.3, Solyc08g008340.4, Solyc06g075470.3, Solyc06g071960.4, Solyc03g110960.3, Solyc01g089970.3

Genes (29): Solyc01g097970, Solyc01g100030.5, Solyc04g080250, Solyc09g091420, Solyc08g083250, Solyc07g037960, Solyc07g037950, Solyc07g008570, Solyc07g008560, Solyc04g024643, Solyc04g024640, Solyc01g109830, Solyc05g053300, Solyc07g048010, Solyc12g049370, Solyc09g055420, Solyc08g077300, Solyc08g008340, Solyc06g075470, Solyc06g071960, Solyc03g110960, NDK, Solyc03g118870, Solyc03g032120, Solyc01g108440, Solyc04g051350, Solyc04g012060, Solyc02g094160, Solyc01g080210
